Organism: Varunaivibrio sulfuroxidans. Proteins placed by automatic annotation (unreviewed entries).

Other members. Genes: lspA (EDD55_11089, A0A4R3J5S0)

Pathway: lipoprotein biosynthesis (signal peptide cleavage) (protein modification) in Varunaivibrio sulfuroxidans.
